Amino acid metabolism > degradation > branched-chain amino acid > leucine > methylglutaconyl-CoA hydratase
Cardamine hirsuta, MapMan bin assignment (PLAZA 5.0)

Identifier: 4.2.7.5.3
Parent bin: Amino acid metabolism > degradation > branched-chain amino acid > leucine

Genes assigned to this bin (1):
- CARHR223420
